Organism: Oryza sativa ssp. indica
Source: MapMan bin assignment (PLAZA 5.0)

Subgroup 1 (4):
OsR498G0612167300.01, OsR498G0612168500.01, OsR498G0612168000.01, OsR498G0612167500.01

MapMan bin: Protein modification > glycosylation > C-linked glycosylation
Identifier: 18.1.3
Parent bin: Protein modification > glycosylation
Child terms with annotated genes: Protein modification > glycosylation > C-linked glycosylation > C-glucosyltransferase (CGT) (4)
